Organism: Pseudazoarcus pumilus. Proteins placed by automatic annotation (unreviewed entries).

Sub-pathway: sulfite from sulfate
Step 1 of 3: sulfate adenylyltransferase (EC 2.7.7.4). Genes: cysD (C0099_04370, A0A2I6S4Q3)
  sulfate + ATP + H(+) = adenosine 5'-phosphosulfate + diphosphate [RHEA:18133]
Step 1 of 3: sulfate adenylyltransferase (EC 2.7.7.4); adenylyl-sulfate kinase (EC 2.7.1.25). Genes: cysC (C0099_04375, A0A2I6S4R1)
  sulfate + ATP + H(+) = adenosine 5'-phosphosulfate + diphosphate [RHEA:18133]
  adenosine 5'-phosphosulfate + ATP = 3'-phosphoadenylyl sulfate + ADP + H(+) [RHEA:24152]

Pathway: hydrogen sulfide biosynthesis (sulfur metabolism) in Pseudazoarcus pumilus.
